Organism: Oryza sativa Kitaake
Source: MapMan bin assignment (PLAZA 5.0)

Genes assigned to this bin (3):
- OsKitaake06g093000
- OsKitaake01g283200
- OsKitaake07g249700

MapMan bin: RNA processing > pre-mRNA splicing > spliceosome-associated non-snRNP MOS4-associated complex (MAC) > associated components > component SYF1/MAC9
Identifier: 16.2.5.2.5
Parent bin: RNA processing > pre-mRNA splicing > spliceosome-associated non-snRNP MOS4-associated complex (MAC) > associated components
